(R)-pantothenate biosynthesis in Microbulbifer yueqingensis

Class: Cofactor biosynthesis. Proteins placed by automatic annotation (unreviewed entries).

Sub-pathway: (R)-pantoate from 3-methyl-2-oxobutanoate
Step 1 of 2: 3-methyl-2-oxobutanoate hydroxymethyltransferase (EC 2.1.2.11). Genes: panB (SAMN05216212_1081, A0A1G8XGA0)
  (6R)-5,10-methylene-5,6,7,8-tetrahydrofolate + 3-methyl-2-oxobutanoate + H2O = 2-dehydropantoate + (6S)-5,6,7,8-tetrahydrofolate [RHEA:11824]

Sub-pathway: beta-alanine from L-aspartate
Step 1 of 1: aspartate 1-decarboxylase (EC 4.1.1.11). Genes: panD (SAMN05216212_2635, A0A1G9CVR4)
  L-aspartate + H(+) = beta-alanine + CO2 [RHEA:19497]

Sub-pathway: (R)-pantothenate from (R)-pantoate and beta-alanine
Step 1 of 1: pantoate--beta-alanine ligase (AMP-forming) (EC 6.3.2.1). Genes: panC (SAMN05216212_2636, A0A1G9CV55)
  (R)-pantoate + beta-alanine + ATP = (R)-pantothenate + AMP + diphosphate + H(+) [RHEA:10912]
